L-methionine biosynthesis via salvage pathway in Qiania dongpingensis

Class: Amino-acid biosynthesis. Proteins placed by automatic annotation (unreviewed entries).

Sub-pathway: L-methionine from S-methyl-5-thio-alpha-D-ribose 1-phosphate
Step 1 of 6: S-methyl-5-thioribose-1-phosphate isomerase (EC 5.3.1.23). Genes: mtnA (H9Q78_05990, A0A7G9G780)
  5-(methylsulfanyl)-alpha-D-ribose 1-phosphate = 5-(methylsulfanyl)-D-ribulose 1-phosphate [RHEA:19989]

Not placed at a step:
Other members. Genes: H9Q78_08795 (A0A7G9G189)
